1,4-dihydroxy-2-naphthoate biosynthesis in Weeksella virosa DSM 16922

Class: Quinol/quinone metabolism. Proteins placed by automatic annotation (unreviewed entries).

Sub-pathway: 1,4-dihydroxy-2-naphthoate from chorismate
Step 2 of 7: 2-succinyl-5-enolpyruvyl-6-hydroxy-3-cyclohexene-1-carboxylic-acid synthase (EC 2.2.1.9). Genes: menD (Weevi_0016, F0P2D3)
  isochorismate + 2-oxoglutarate + H(+) = 5-enolpyruvoyl-6-hydroxy-2-succinyl-cyclohex-3-ene-1-carboxylate + CO2 [RHEA:25593]
Step 6 of 7: 1,4-dihydroxy-2-naphthoyl-CoA synthase (EC 4.1.3.36). Genes: menB (Weevi_1873, F0P0X7)
  2-succinylbenzoyl-CoA + H(+) = 1,4-dihydroxy-2-naphthoyl-CoA + H2O [RHEA:26562]
